Organism: Davidia involucrata
Source: MapMan bin assignment (PLAZA 5.0)

Genes assigned to this bin (1):
- Dinv39736

MapMan bin: RNA biosynthesis > organelle machinery > RNA polymerase activities > plastid-encoded RNA polymerase (PEP) complex > regulatory co-factor components > component TAC18
Identifier: 15.6.1.2.3.8
Parent bin: RNA biosynthesis > organelle machinery > RNA polymerase activities > plastid-encoded RNA polymerase (PEP) complex > regulatory co-factor components
